Organism: Duganella dendranthematis AF9R3, genome GCF_012849375.1 (Betaproteobacteria); 2 of 4 orthologous groups of one pathway present.

- FhaC, Two-partner (type Vb) secretion system  protein, HlyB/FhaC/ShlB/HecB family (COG2831): HH213_RS03045 (WP_169110689.1, 525 aa)
- TamB, Autotransporter translocation and assembly protein TamB (COG2911): HH213_RS13995 (WP_169112604.1, 1509 aa)
Not found in this genome: Hia (COG5295), EstA (COG5571)

Pathway or system: Type V secretion system.
